Protein homeostasis > ubiquitin-proteasome system > ubiquitin-fold protein deconjugation > ubiquitin deconjugation > UBP deubiquitinase activities > deubiquitinase (UBP23)
Capsicum annuum, MapMan bin assignment (PLAZA 5.0)

Identifier: 19.2.3.1.1.8
Parent bin: Protein homeostasis > ubiquitin-proteasome system > ubiquitin-fold protein deconjugation > ubiquitin deconjugation > UBP deubiquitinase activities

Genes assigned to this bin (1):
- CAN.G160.72
